Organism: Mangrovimicrobium sediminis. Proteins placed by automatic annotation (unreviewed entries).

Member: dTDP-4-dehydrorhamnose reductase (EC 1.1.1.133). Genes: rfbD (E4634_11685, A0A4Z0LZV5), E4634_08700 (A0A4Z0M408)
  dTDP-beta-L-rhamnose + NADP(+) = dTDP-4-dehydro-beta-L-rhamnose + NADPH + H(+) [RHEA:21796]

Pathway: LPS O-antigen biosynthesis (bacterial outer membrane biogenesis) in Mangrovimicrobium sediminis.
